Acbd3
Organism: Mus musculus (translated from human by orthology)
Identifier: A0A0R4J079

Regulation collected from pathway and interaction resources:
Tbc1d22a (TBC1 domain family member 22A) regulates transcription of Acbd3 [TRRUST; PMID 23572552]
Binding partners, no direction known: Golgb1 [HINT, HPRD, Lit-BM-17; PMID 11590181, 23572552]; Pi4kb [HINT, Lit-BM-17; PMID 22124328, 23572552, 27009356]; Smurf2 [HPRD, SPIKE; PMID 15231748]; Tbc1d22a [HINT, IntAct; PMID 23572552, 33961781]; Tbc1d22b [HINT, IntAct; PMID 23572552, 33961781]